GDP-alpha-D-mannose biosynthesis in Hortaea werneckii EXF-2000

Class: Nucleotide-sugar biosynthesis. Proteins placed by automatic annotation (unreviewed entries).

Sub-pathway: alpha-D-mannose 1-phosphate from D-fructose 6-phosphate
Step 1 of 2: mannose-6-phosphate isomerase (EC 5.3.1.8). Genes: BTJ68_14026 (A0A1Z5SSJ4), BTJ68_06834 (A0A1Z5T9Z0), BTJ68_01928 (A0A1Z5TP51), BTJ68_01465 (A0A1Z5TS96)
  D-mannose 6-phosphate = D-fructose 6-phosphate [RHEA:12356]
Step 2 of 2: phosphomannomutase (EC 5.4.2.8). Genes: BTJ68_08512 (A0A1Z5T580), BTJ68_06547 (A0A1Z5T9N4)
  alpha-D-mannose 1-phosphate = D-mannose 6-phosphate [RHEA:11140]

Sub-pathway: GDP-alpha-D-mannose from alpha-D-mannose 1-phosphate (GTP route)
Step 1 of 1: mannose-1-phosphate guanylyltransferase (EC 2.7.7.13). Genes: BTJ68_03283 (A0A1Z5TL76), BTJ68_02963 (A0A1Z5TMF1)
  alpha-D-mannose 1-phosphate + GTP + H(+) = GDP-alpha-D-mannose + diphosphate [RHEA:15229]
